Cell cycle organisation > mitosis and meiosis > meiotic recombination > meiotic initiation > chromosome axis protein (ASY3)
Brassica rapa, MapMan bin assignment (PLAZA 5.0)

Identifier: 13.3.5.1.5
Parent bin: Cell cycle organisation > mitosis and meiosis > meiotic recombination > meiotic initiation

Genes assigned to this bin (2):
- BraA03t11795Z
- BraA05t19085Z
